L-valine biosynthesis in Corynebacterium falsenii

Class: Amino-acid biosynthesis. Proteins placed by automatic annotation (unreviewed entries).

Sub-pathway: L-valine from pyruvate
Step 1 of 4: acetolactate synthase (EC 2.2.1.6). Genes: D3M95_05970 (A0A418Q710), D3M95_05975 (A0A418Q720), D3M95_07190 (A0A418Q733)
  2 pyruvate + H(+) = (2S)-2-acetolactate + CO2 [RHEA:25249]
Step 2 of 4: ketol-acid reductoisomerase (NADP(+)) (EC 1.1.1.86); ketol-acid reductoisomerase [NAD(P)(+)] (EC 1.1.1.383). Genes: ilvC (D3M95_05980, A0A418Q6V7)
  (2R)-2,3-dihydroxy-3-methylbutanoate + NADP(+) = (2S)-2-acetolactate + NADPH + H(+) [RHEA:22068]
  (2R,3R)-2,3-dihydroxy-3-methylpentanoate + NADP(+) = (S)-2-ethyl-2-hydroxy-3-oxobutanoate + NADPH + H(+) [RHEA:13493]
Step 3 of 4: dihydroxy-acid dehydratase (EC 4.2.1.9). Genes: ilvD (D3M95_05955, A0A418Q796)
  (2R,3R)-2,3-dihydroxy-3-methylpentanoate = (S)-3-methyl-2-oxopentanoate + H2O [RHEA:27694]
  (2R)-2,3-dihydroxy-3-methylbutanoate = 3-methyl-2-oxobutanoate + H2O [RHEA:24809]
Step 4 of 4: branched-chain-amino-acid transaminase (EC 2.6.1.42). Genes: D3M95_05045 (A0A418Q7F5)
  L-valine + 2-oxoglutarate = 3-methyl-2-oxobutanoate + L-glutamate [RHEA:24813]
  L-leucine + 2-oxoglutarate = 4-methyl-2-oxopentanoate + L-glutamate [RHEA:18321]
  L-isoleucine + 2-oxoglutarate = (S)-3-methyl-2-oxopentanoate + L-glutamate [RHEA:24801]
